Glyoxylate Metabolism in Gloeobacter violaceus PCC 7421
Subsystem of EMBL GEMs Gloeobacter violaceus PCC 7421, a genome-scale metabolic model of Gloeobacter violaceus PCC 7421. It holds 3 reactions and 5 genes.
The model file names no subsystems; reactions are grouped by the subsystem or pathway that their identifiers have in BiGG, VMH, KEGG or MetaCyc, so a group may be only a fragment of its pathway.

1. Glyoxalate carboligase, EC 4.1.1.47
   2 Glyoxylate + H+ => 2-Hydroxy-3-oxopropanoate + CO2  (cytosol)
   Genes: NP_924082.1 and NP_925750.1 and NP_926225.1

2. Glycerate kinase, EC 2.7.1.31
   ATP + (R)-Glycerate => 3-Phospho-D-glycerate + ADP + H+  (cytosol)
   Genes: NP_925544.1

3. Glycolate dehydrogenase (NAD), EC 1.1.1.79
   Glyoxylate + H+ + Nicotinamide adenine dinucleotide - reduced => Glycolate + Nicotinamide adenine dinucleotide  (cytosol)
   Genes: NP_926705.1